Pathway: Ether lipid metabolism - Capillimicrobium parvum
KEGG pathway sbae00565
Organism: Capillimicrobium parvum (Prokaryotes > Bacteria > Actinomycetota > Capillimicrobium)
Derived from the reference map by orthology, which does not show that the pathway is active here.
Class: Metabolism > Lipid metabolism

[Reactions]
* O-1-Alk-1-enyl-2-acyl-sn-glycero-3-phosphoethanolamine => 1-Alkenyl-2-acylglycerol. O-1-Alk-1-enyl-2-acyl-sn-glycero-3-phosphoethanolamine + H2O <=> 1-Alkenyl-2-acylglycerol + Ethanolamine phosphate (R07381, EC 3.1.4.3). Catalysed by phospholipase C: plcB (DSM104329_03665).
* Acylglycerone phosphate => O-Alkylglycerone phosphate. Acylglycerone phosphate + Long-chain alcohol <=> O-Alkylglycerone phosphate + Long-chain acid anion (R04311, EC 2.5.1.26). Catalysed by alkyldihydroxyacetonephosphate synthase: DSM104329_00463, DSM104329_03038.
